Organism: Halostreptopolyspora alba. Proteins placed by automatic annotation (unreviewed entries).

Sub-pathway: IMP from 5-formamido-1-(5-phospho-D-ribosyl)imidazole-4-carboxamide
Step 1 of 1: IMP cyclohydrolase (EC 3.5.4.10); phosphoribosylaminoimidazolecarboxamide formyltransferase (EC 2.1.2.3). Genes: purH (EFW17_19470, A0A3N0E3C5)
  IMP + H2O = 5-formamido-1-(5-phospho-D-ribosyl)imidazole-4-carboxamide [RHEA:18445]
  (6R)-10-formyltetrahydrofolate + 5-amino-1-(5-phospho-beta-D-ribosyl)imidazole-4-carboxamide = 5-formamido-1-(5-phospho-D-ribosyl)imidazole-4-carboxamide + (6S)-5,6,7,8-tetrahydrofolate [RHEA:22192]

Sub-pathway: N(1)-(5-phospho-D-ribosyl)glycinamide from 5-phospho-alpha-D-ribose 1-diphosphate
Step 1 of 2: amidophosphoribosyltransferase (EC 2.4.2.14). Genes: purF (EFW17_12760, A0A3N0E969)
  5-phospho-beta-D-ribosylamine + L-glutamate + diphosphate = 5-phospho-alpha-D-ribose 1-diphosphate + L-glutamine + H2O [RHEA:14905]
Step 2 of 2: phosphoribosylamine--glycine ligase (EC 6.3.4.13). Genes: purD (EFW17_07750, A0A3N0EDA8)
  5-phospho-beta-D-ribosylamine + glycine + ATP = N(1)-(5-phospho-beta-D-ribosyl)glycinamide + ADP + phosphate + H(+) [RHEA:17453]

Sub-pathway: N(2)-formyl-N(1)-(5-phospho-D-ribosyl)glycinamide from N(1)-(5-phospho-D-ribosyl)glycinamide (10-formyl THF route)
Step 1 of 1: phosphoribosylglycinamide formyltransferase 1 (EC 2.1.2.2). Genes: purN (EFW17_19465, A0A3N0E379)
  N(1)-(5-phospho-beta-D-ribosyl)glycinamide + (6R)-10-formyltetrahydrofolate = N(2)-formyl-N(1)-(5-phospho-beta-D-ribosyl)glycinamide + (6S)-5,6,7,8-tetrahydrofolate + H(+) [RHEA:15053]

Sub-pathway: 5-amino-1-(5-phospho-D-ribosyl)imidazole from N(2)-formyl-N(1)-(5-phospho-D-ribosyl)glycinamide
Step 1 of 2: phosphoribosylformylglycinamidine synthase (EC 6.3.5.3). Genes: purS (EFW17_12395, A0A3N0E928), purL (EFW17_12375, A0A3N0E934)
  N(2)-formyl-N(1)-(5-phospho-beta-D-ribosyl)glycinamide + L-glutamine + ATP + H2O = 2-formamido-N(1)-(5-O-phospho-beta-D-ribosyl)acetamidine + L-glutamate + ADP + phosphate + H(+) [RHEA:17129]
Step 1 of 2: phosphoribosylformylglycinamidine synthase (EC 6.3.5.3); glutaminase (EC 3.5.1.2). Genes: purQ (EFW17_12385, A0A3N0E989)
  N(2)-formyl-N(1)-(5-phospho-beta-D-ribosyl)glycinamide + L-glutamine + ATP + H2O = 2-formamido-N(1)-(5-O-phospho-beta-D-ribosyl)acetamidine + L-glutamate + ADP + phosphate + H(+) [RHEA:17129]
  L-glutamine + H2O = L-glutamate + NH4(+) [RHEA:15889]
Step 2 of 2: phosphoribosylformylglycinamidine cyclo-ligase (EC 6.3.3.1). Genes: purM (EFW17_12755, A0A3N0E967)
  2-formamido-N(1)-(5-O-phospho-beta-D-ribosyl)acetamidine + ATP = 5-amino-1-(5-phospho-beta-D-ribosyl)imidazole + ADP + phosphate + H(+) [RHEA:23032]

Sub-pathway: 5-amino-1-(5-phospho-D-ribosyl)imidazole-4-carboxylate from 5-amino-1-(5-phospho-D-ribosyl)imidazole (N5-CAIR route)
Step 1 of 2: 5-(carboxyamino)imidazole ribonucleotide synthase (EC 6.3.4.18). Genes: purK (EFW17_19620, A0A3N0E3B3)
  5-amino-1-(5-phospho-beta-D-ribosyl)imidazole + hydrogencarbonate + ATP = 5-carboxyamino-1-(5-phospho-D-ribosyl)imidazole + ADP + phosphate + 2 H(+) [RHEA:19317]
Step 2 of 2: 5-(carboxyamino)imidazole ribonucleotide mutase (EC 5.4.99.18). Genes: purE (EFW17_19625, A0A3N0E3E9)
  5-carboxyamino-1-(5-phospho-D-ribosyl)imidazole + H(+) = 5-amino-1-(5-phospho-D-ribosyl)imidazole-4-carboxylate [RHEA:13193]

Sub-pathway: 5-amino-1-(5-phospho-D-ribosyl)imidazole-4-carboxamide from 5-amino-1-(5-phospho-D-ribosyl)imidazole-4-carboxylate
Step 1 of 2: phosphoribosylaminoimidazolesuccinocarboxamide synthase (EC 6.3.2.6). Genes: purC (EFW17_05890, A0A3N0EDZ4)
  5-amino-1-(5-phospho-D-ribosyl)imidazole-4-carboxylate + L-aspartate + ATP = (2S)-2-[5-amino-1-(5-phospho-beta-D-ribosyl)imidazole-4-carboxamido]succinate + ADP + phosphate + 2 H(+) [RHEA:22628]
Step 2 of 2: adenylosuccinate lyase (EC 4.3.2.2). Genes: EFW17_07745 (A0A3N0EDB9)
  (2S)-2-[5-amino-1-(5-phospho-beta-D-ribosyl)imidazole-4-carboxamido]succinate = 5-amino-1-(5-phospho-beta-D-ribosyl)imidazole-4-carboxamide + fumarate [RHEA:23920]
  N(6)-(1,2-dicarboxyethyl)-AMP = fumarate + AMP [RHEA:16853]

Pathway: IMP biosynthesis via de novo pathway (purine metabolism) in Halostreptopolyspora alba.
